Pathway: Valine, leucine and isoleucine degradation - Chanodichthys erythropterus (predatory carp)
KEGG pathway cery00280
Organism: Chanodichthys erythropterus (predatory carp) (Eukaryotes > Animals > Fishes > Cypriniformes)
Genes are placed on KEGG's reference pathway by orthology. The organism may not use every step.
Class: Metabolism > Amino acid metabolism

[Leucine degradation, leucine => acetoacetate + acetyl-CoA (module M00036, complete in this genome)]
1. L-Leucine <=> 4-Methyl-2-oxopentanoate. L-Leucine + 2-Oxoglutarate <=> 4-Methyl-2-oxopentanoate + L-Glutamate (R01090, EC 2.6.1.42). Catalysed by branched-chain amino acid aminotransferase: bcat2 (137017555), bcat1 (137024431).
2. 4-Methyl-2-oxopentanoate + Enzyme N6-(lipoyl)lysine => [Dihydrolipoyllysine-residue (2-methylpropanoyl)transferase] S-(3-methylbutanoyl)dihydrolipoyllysine. 4-Methyl-2-oxopentanoate + Thiamin diphosphate <=> 3-Methyl-1-hydroxybutyl-ThPP + CO2 (R07601, EC 1.2.4.4). Catalysed by 2-oxoisovalerate dehydrogenase E1 component subunit alpha: bckdha (137022959); 2-oxoisovalerate dehydrogenase E1 component subunit beta: bckdhb (137030041). Then: 3-Methyl-1-hydroxybutyl-ThPP + Enzyme N6-(lipoyl)lysine <=> [Dihydrolipoyllysine-residue (2-methylpropanoyl)transferase] S-(3-methylbutanoyl)dihydrolipoyllysine + Thiamin diphosphate (R07602, EC 1.2.4.4). Catalysed by 2-oxoisovalerate dehydrogenase E1 component subunit alpha: bckdha; 2-oxoisovalerate dehydrogenase E1 component subunit beta: bckdhb.
3. [Dihydrolipoyllysine-residue (2-methylpropanoyl)transferase] S-(3-methylbutanoyl)dihydrolipoyllysine => 3-Methylbutanoyl-CoA + Enzyme N6-(dihydrolipoyl)lysine. 3-Methylbutanoyl-CoA + Enzyme N6-(dihydrolipoyl)lysine <=> CoA + [Dihydrolipoyllysine-residue (2-methylpropanoyl)transferase] S-(3-methylbutanoyl)dihydrolipoyllysine (R04097, EC 2.3.1.168). Catalysed by 2-oxoisovalerate dehydrogenase E2 component (dihydrolipoyl transacylase): 137002756, dbt (137029105).
4. Enzyme N6-(dihydrolipoyl)lysine => Enzyme N6-(lipoyl)lysine. Enzyme N6-(dihydrolipoyl)lysine + NAD+ <=> Enzyme N6-(lipoyl)lysine + NADH + H+ (R07618, EC 1.8.1.4). Catalysed by dihydrolipoyl dehydrogenase: dldh (137015256).
5. From the product of step 3: 3-Methylbutanoyl-CoA => 3-Methylcrotonyl-CoA. 3-Methylbutanoyl-CoA + FAD <=> 3-Methylcrotonyl-CoA + FADH2 (R04095, EC 1.3.8.4, 1.3.8.7). Catalysed by acyl-CoA dehydrogenase: acadm (137002839); isovaleryl-CoA dehydrogenase: ivd (137006710).
6. 3-Methylcrotonyl-CoA => 3-Methylglutaconyl-CoA. ATP + 3-Methylcrotonyl-CoA + HCO3- <=> ADP + Orthophosphate + 3-Methylglutaconyl-CoA (R04138, EC 6.4.1.4). Catalysed by 3-methylcrotonyl-CoA carboxylase alpha subunit: mccc1 (137027614); 3-methylcrotonyl-CoA carboxylase beta subunit: si:ch211-198n5.11 (137026296), mccc2 (137033956).
7. 3-Methylglutaconyl-CoA <=> (S)-3-Hydroxy-3-methylglutaryl-CoA. (S)-3-Hydroxy-3-methylglutaryl-CoA <=> 3-Methylglutaconyl-CoA + H2O (R02085, EC 4.2.1.18). Catalysed by methylglutaconyl-CoA hydratase: auh (137028943).
8. (S)-3-Hydroxy-3-methylglutaryl-CoA => Acetoacetate. (S)-3-Hydroxy-3-methylglutaryl-CoA <=> Acetyl-CoA + Acetoacetate (R01360, EC 4.1.3.4). Catalysed by hydroxymethylglutaryl-CoA lyase: hmgcl (137006671), hmgcll1 (137020201).

[Propanoyl-CoA metabolism, propanoyl-CoA => succinyl-CoA (module M00741, complete in this genome)]
1. Propanoyl-CoA => (S)-Methylmalonyl-CoA. ATP + Propanoyl-CoA + HCO3- <=> ADP + Orthophosphate + (S)-Methylmalonyl-CoA (R01859, EC 6.4.1.3). Catalysed by propionyl-CoA carboxylase alpha subunit: pcca (137031661); propionyl-CoA carboxylase beta subunit: pccb (137002451).
2. (S)-Methylmalonyl-CoA <=> (R)-Methylmalonyl-CoA. (R)-Methylmalonyl-CoA <=> (S)-Methylmalonyl-CoA (R02765, EC 5.1.99.1). Catalysed by methylmalonyl-CoA/ethylmalonyl-CoA epimerase: mcee (137030474).
3. (R)-Methylmalonyl-CoA <=> Succinyl-CoA (R00833, EC 5.4.99.2). Catalysed by methylmalonyl-CoA mutase: mmut (137018546).

[Further reactions]
- 3-Methyl-2-oxobutanoic acid + Thiamin diphosphate => 2-Methyl-1-hydroxypropyl-ThPP. 3-Methyl-2-oxobutanoic acid + Thiamin diphosphate <=> 2-Methyl-1-hydroxypropyl-ThPP + CO2 (R07599, EC 1.2.4.4). Catalysed by 2-oxoisovalerate dehydrogenase E1 component subunit alpha: bckdha; 2-oxoisovalerate dehydrogenase E1 component subunit beta: bckdhb.
- 2-Methyl-1-hydroxypropyl-ThPP + Enzyme N6-(lipoyl)lysine <=> [Dihydrolipoyllysine-residue (2-methylpropanoyl)transferase] S-(2-methylpropanoyl)dihydrolipoyllysine + Thiamin diphosphate (R07600, EC 1.2.4.4). Catalysed by 2-oxoisovalerate dehydrogenase E1 component subunit alpha: bckdha; 2-oxoisovalerate dehydrogenase E1 component subunit beta: bckdhb.
- (S)-3-Methyl-2-oxopentanoic acid + Thiamin diphosphate => 2-Methyl-1-hydroxybutyl-ThPP. (S)-3-Methyl-2-oxopentanoic acid + Thiamin diphosphate <=> 2-Methyl-1-hydroxybutyl-ThPP + CO2 (R07603, EC 1.2.4.4). Catalysed by 2-oxoisovalerate dehydrogenase E1 component subunit alpha: bckdha; 2-oxoisovalerate dehydrogenase E1 component subunit beta: bckdhb.
- Enzyme N6-(lipoyl)lysine + 2-Methyl-1-hydroxybutyl-ThPP => [Dihydrolipoyllysine-residue (2-methylpropanoyl)transferase] S-(2-methylbutanoyl)dihydrolipoyllysine + Thiamin diphosphate. 2-Methyl-1-hydroxybutyl-ThPP + Enzyme N6-(lipoyl)lysine <=> [Dihydrolipoyllysine-residue (2-methylpropanoyl)transferase] S-(2-methylbutanoyl)dihydrolipoyllysine + Thiamin diphosphate (R07604, EC 1.2.4.4). Catalysed by 2-oxoisovalerate dehydrogenase E1 component subunit alpha: bckdha; 2-oxoisovalerate dehydrogenase E1 component subunit beta: bckdhb.
- [Dihydrolipoyllysine-residue (2-methylpropanoyl)transferase] S-(2-methylbutanoyl)dihydrolipoyllysine => (S)-2-Methylbutanoyl-CoA + Enzyme N6-(dihydrolipoyl)lysine. (S)-2-Methylbutanoyl-CoA + Enzyme N6-(dihydrolipoyl)lysine <=> CoA + [Dihydrolipoyllysine-residue (2-methylpropanoyl)transferase] S-(2-methylbutanoyl)dihydrolipoyllysine (R03174, EC 2.3.1.168). Catalysed by 2-oxoisovalerate dehydrogenase E2 component (dihydrolipoyl transacylase): 137002756, dbt.
- (S)-2-Methylbutanoyl-CoA => 2-Methylbut-2-enoyl-CoA. (S)-2-Methylbutanoyl-CoA + Acceptor <=> 2-Methylbut-2-enoyl-CoA + Reduced acceptor (R03172, EC 1.3.8.1, 1.3.8.5, 1.3.8.7). Catalysed by butyryl-CoA dehydrogenase: acads (137029432); acyl-CoA dehydrogenase: acadm; short-chain 2-methylacyl-CoA dehydrogenase: acadsb (137007317).
- 2-Methylbut-2-enoyl-CoA => (2S,3S)-3-Hydroxy-2-methylbutanoyl-CoA. (2S,3S)-3-Hydroxy-2-methylbutanoyl-CoA <=> 2-Methylbut-2-enoyl-CoA + H2O (R04204, EC 4.2.1.17). Catalysed by enoyl-CoA hydratase: echs1 (137020057); enoyl-CoA hydratase / 3-hydroxyacyl-CoA dehydrogenase / 3,2-trans-enoyl-CoA isomerase: ehhadh (137035960); enoyl-CoA hydratase / long-chain 3-hydroxyacyl-CoA dehydrogenase: hadhab (137006404), hadhaa (137018605).
- (2S,3S)-3-Hydroxy-2-methylbutanoyl-CoA <=> 2-Methylacetoacetyl-CoA. (2S,3S)-3-Hydroxy-2-methylbutanoyl-CoA + NAD+ <=> 2-Methylacetoacetyl-CoA + NADH + H+ (R04203, EC 1.1.1.178, 1.1.1.35). Catalysed by 3-hydroxyacyl-CoA dehydrogenase: hadh (137032039); enoyl-CoA hydratase / 3-hydroxyacyl-CoA dehydrogenase / 3,2-trans-enoyl-CoA isomerase: ehhadh; 3-hydroxyacyl-CoA dehydrogenase / 3-hydroxy-2-methylbutyryl-CoA dehydrogenase: hsd17b10 (137009352).
- 2-Methylacetoacetyl-CoA => Propanoyl-CoA + Acetyl-CoA. Propanoyl-CoA + Acetyl-CoA <=> CoA + 2-Methylacetoacetyl-CoA (R00927, EC 2.3.1.16). Catalysed by acetyl-CoA acyltransferase 2: acaa2 (137026199); acetyl-CoA acyltransferase: hadhb (137019204); acetyl-CoA acyltransferase 1: acaa1 (137013947).
- Acetyl-CoA <=> Acetoacetyl-CoA. 2 Acetyl-CoA <=> CoA + Acetoacetyl-CoA (R00238, EC 2.3.1.16, 2.3.1.9). Catalysed by acetyl-CoA C-acetyltransferase: acat2 (137018437), acat1 (137028612); acetyl-CoA acyltransferase 2: acaa2; acetyl-CoA acyltransferase: hadhb; acetyl-CoA acyltransferase 1: acaa1.
- Acetyl-CoA + Acetoacetyl-CoA => (S)-3-Hydroxy-3-methylglutaryl-CoA. (S)-3-Hydroxy-3-methylglutaryl-CoA + CoA <=> Acetyl-CoA + H2O + Acetoacetyl-CoA (R01978, EC 2.3.3.10). Catalysed by hydroxymethylglutaryl-CoA synthase: hmgcs1 (137027545).
- [Dihydrolipoyllysine-residue (2-methylpropanoyl)transferase] S-(2-methylpropanoyl)dihydrolipoyllysine => 2-Methylpropanoyl-CoA + Enzyme N6-(dihydrolipoyl)lysine. 2-Methylpropanoyl-CoA + Enzyme N6-(dihydrolipoyl)lysine <=> CoA + [Dihydrolipoyllysine-residue (2-methylpropanoyl)transferase] S-(2-methylpropanoyl)dihydrolipoyllysine (R02662, EC 2.3.1.168). Catalysed by 2-oxoisovalerate dehydrogenase E2 component (dihydrolipoyl transacylase): 137002756, dbt.
- 2-Methylpropanoyl-CoA => 2-Methylprop-2-enoyl-CoA. 2-Methylpropanoyl-CoA + Acceptor <=> 2-Methylprop-2-enoyl-CoA + Reduced acceptor (R02661, EC 1.3.8.1, 1.3.8.5, 1.3.8.7, 1.3.99.-). Catalysed by butyryl-CoA dehydrogenase: acads; acyl-CoA dehydrogenase: acadm; short-chain 2-methylacyl-CoA dehydrogenase: acadsb; isobutyryl-CoA dehydrogenase: acad8 (137004508).
- 2-Methylprop-2-enoyl-CoA => (S)-3-Hydroxyisobutyryl-CoA. 2-Methylprop-2-enoyl-CoA + H2O <=> (S)-3-Hydroxyisobutyryl-CoA (R04224, EC 4.2.1.17). Catalysed by enoyl-CoA hydratase: echs1; enoyl-CoA hydratase / 3-hydroxyacyl-CoA dehydrogenase / 3,2-trans-enoyl-CoA isomerase: ehhadh; enoyl-CoA hydratase / long-chain 3-hydroxyacyl-CoA dehydrogenase: hadhab, hadhaa.
- (S)-3-Hydroxyisobutyryl-CoA => (S)-3-Hydroxyisobutyrate. (S)-3-Hydroxyisobutyryl-CoA + H2O <=> CoA + (S)-3-Hydroxyisobutyrate (R05064, EC 3.1.2.4). Catalysed by 3-hydroxyisobutyryl-CoA hydrolase: hibch (137035388).
- (S)-3-Hydroxyisobutyrate <=> (S)-Methylmalonate semialdehyde. (S)-3-Hydroxyisobutyrate + NAD+ <=> (S)-Methylmalonate semialdehyde + NADH + H+ (R05066, EC 1.1.1.31). Catalysed by 3-hydroxyisobutyrate dehydrogenase: hibadhb (137025089), hibadha (137037479).
- (S)-Methylmalonate semialdehyde => Methylmalonate. (S)-Methylmalonate semialdehyde + NAD+ + H2O <=> Methylmalonate + NADH + H+ (R03869, EC 1.2.1.3). Catalysed by aldehyde dehydrogenase (NAD+): aldh3a1 (137004295), aldh3a2a (137004296), aldh3a2b (137012183), aldh16a1 (137017586), 137034720; aldehyde dehydrogenase family 9 member A1: aldh9a1b (137003107), aldh9a1a.1 (137026346); aldehyde dehydrogenase family 7 member A1: aldh7a1 (137028978).
- Methylmalonate => (R)-Methylmalonyl-CoA. Methylmalonate + CoA + ATP <=> (R)-Methylmalonyl-CoA + AMP + Diphosphate (R03383, EC 6.2.1.-). Catalysed by malonyl-CoA/methylmalonyl-CoA synthetase: acsf3 (137030994).
- (S)-Methylmalonate semialdehyde => Methylmalonate. Methylmalonate + Hydrogen peroxide <=> (S)-Methylmalonate semialdehyde + Oxygen + H2O (R03871, EC 1.2.3.1). Catalysed by aldehyde oxidase: aox6 (137027666), aox5 (137029067).
- 3-Methylcrotonyl-CoA <=> 3-Hydroxyisovaleryl-CoA. 3-Hydroxyisovaleryl-CoA <=> 3-Methylcrotonyl-CoA + H2O (R04137, EC 4.2.1.17). Catalysed by enoyl-CoA hydratase: echs1; enoyl-CoA hydratase / 3-hydroxyacyl-CoA dehydrogenase / 3,2-trans-enoyl-CoA isomerase: ehhadh; enoyl-CoA hydratase / long-chain 3-hydroxyacyl-CoA dehydrogenase: hadhab, hadhaa.
- Acetoacetate <=> Acetoacetyl-CoA. Succinyl-CoA + Acetoacetate <=> Succinate + Acetoacetyl-CoA (R00410, EC 2.8.3.5). Catalysed by 3-oxoacid CoA-transferase: 137013349, oxct1a (137026391).
- Acetoacetate => Acetoacetyl-CoA. ATP + Acetoacetate + CoA <=> AMP + Diphosphate + Acetoacetyl-CoA (R01357, EC 6.2.1.16). Catalysed by acetoacetyl-CoA synthetase: aacs (137034638).
- L-Valine <=> 3-Methyl-2-oxobutanoic acid. L-Valine + 2-Oxoglutarate <=> 3-Methyl-2-oxobutanoic acid + L-Glutamate (R01214, EC 2.6.1.42). Catalysed by branched-chain amino acid aminotransferase: bcat2, bcat1.
- (R)-3-Amino-2-methylpropanoate <=> 2-Methyl-3-oxopropanoate. (R)-3-Amino-2-methylpropanoate + Pyruvate <=> 2-Methyl-3-oxopropanoate + L-Alanine (R02050, EC 2.6.1.40). Catalysed by alanine-glyoxylate transaminase / (R)-3-amino-2-methylpropionate-pyruvate transaminase: agxt2 (137012527).
- 2-Methyl-3-oxopropanoate => Propanoyl-CoA. 2-Methyl-3-oxopropanoate + CoA + NAD+ <=> Propanoyl-CoA + CO2 + NADH + H+ (R00922, EC 1.2.1.27). Catalysed by malonate-semialdehyde dehydrogenase (acetylating) / methylmalonate-semialdehyde dehydrogenase: aldh6a1 (137006827).
- L-Isoleucine => (S)-3-Methyl-2-oxopentanoic acid. L-Isoleucine + H2O + Oxygen <=> (S)-3-Methyl-2-oxopentanoic acid + Ammonia + Hydrogen peroxide (R02197, EC 1.4.3.2). Catalysed by L-amino-acid oxidase: il4i1 (137005054).
- L-Isoleucine <=> (S)-3-Methyl-2-oxopentanoic acid. L-Isoleucine + 2-Oxoglutarate <=> (S)-3-Methyl-2-oxopentanoic acid + L-Glutamate (R02199, EC 2.6.1.42). Catalysed by branched-chain amino acid aminotransferase: bcat2, bcat1.
- L-3-Aminoisobutanoate <=> (S)-Methylmalonate semialdehyde. L-3-Aminoisobutanoate + 2-Oxoglutarate <=> (S)-Methylmalonate semialdehyde + L-Glutamate (R04188, EC 2.6.1.22). Catalysed by 4-aminobutyrate aminotransferase / (S)-3-amino-2-methylpropionate transaminase: abat (137017527).

[Compounds on the reference map, across all species]
Acetyl-CoA; Thiamin diphosphate; Succinyl-CoA; Propanoyl-CoA; L-Leucine; 3-Methyl-2-oxobutanoic acid; Acetoacetate; L-Valine; 4-Methyl-2-oxopentanoate; Acetoacetyl-CoA; 2-Methyl-3-oxopropanoate; (S)-3-Hydroxy-3-methylglutaryl-CoA; L-Isoleucine; 2-Methylpropanoyl-CoA; (S)-3-Methyl-2-oxopentanoic acid; (S)-Methylmalonyl-CoA; (R)-3-Amino-2-methylpropanoate; (R)-Methylmalonyl-CoA; Methylmalonate; 3-Methylbutanoyl-CoA; 3-Methylcrotonyl-CoA; 3-Methylglutaconyl-CoA; L-3-Aminoisobutanoate; 2-Methylacetoacetyl-CoA; 2-Methylbut-2-enoyl-CoA; 2-Methylprop-2-enoyl-CoA; (2S,3S)-3-Hydroxy-2-methylbutanoyl-CoA; Branched chain fatty acid; 3-Hydroxyisovaleryl-CoA; (S)-3-Hydroxyisobutyryl-CoA; (S)-3-Hydroxyisobutyrate; (S)-Methylmalonate semialdehyde; Enzyme N6-(lipoyl)lysine; Enzyme N6-(dihydrolipoyl)lysine; 3-Methyl-1-hydroxybutyl-ThPP; [Dihydrolipoyllysine-residue (2-methylpropanoyl)transferase] S-(3-methylbutanoyl)dihydrolipoyllysine; 2-Methyl-1-hydroxypropyl-ThPP; [Dihydrolipoyllysine-residue (2-methylpropanoyl)transferase] S-(2-methylpropanoyl)dihydrolipoyllysine; 2-Methyl-1-hydroxybutyl-ThPP; [Dihydrolipoyllysine-residue (2-methylpropanoyl)transferase] S-(2-methylbutanoyl)dihydrolipoyllysine; (S)-2-Methylbutanoyl-CoA; 3-Hydroxyisovalerate

[Modules complete in this genome]
- Leucine degradation, leucine => acetoacetate + acetyl-CoA (M00036)
- Propanoyl-CoA metabolism, propanoyl-CoA => succinyl-CoA (M00741)

[Related pathways]
- Citrate cycle (TCA cycle); Pyrimidine metabolism; Valine, leucine and isoleucine biosynthesis; Propanoate metabolism; Terpenoid backbone biosynthesis
